A KEGG organism pathway
Organism: Corynebacterium jeikeium (Prokaryotes > Bacteria > Actinomycetota > Corynebacterium)
Genes are placed on KEGG's reference pathway by orthology. The organism may not use every step.

[Reactions]
  Propanoyl-CoA <=> Propenoyl-CoA. Propanoyl-CoA + Oxygen <=> Propenoyl-CoA + Hydrogen peroxide (R12356, EC 1.3.3.6). Catalysed by acyl-CoA oxidase: acx (jk1941).
  Propenoyl-CoA <=> 3-Hydroxypropionyl-CoA. 3-Hydroxypropionyl-CoA <=> Propenoyl-CoA + H2O (R03045, EC 4.2.1.17). Catalysed by enoyl-CoA hydratase: echA1 (jk0395); 3-hydroxyacyl-CoA dehydrogenase / enoyl-CoA hydratase / 3-hydroxybutyryl-CoA epimerase: fadB1 (jk0159).
  beta-Alanine <=> 3-Oxopropanoate. beta-Alanine + 2-Oxoglutarate <=> 3-Oxopropanoate + L-Glutamate (R00908, EC 2.6.1.55). Catalysed by taurine---2-oxoglutarate transaminase: jk0590.
  beta-Alanine => Pantothenate. ATP + (R)-Pantoate + beta-Alanine <=> AMP + Diphosphate + Pantothenate (R02473, EC 6.3.2.1). Catalysed by pantoate--beta-alanine ligase: panC (jk0286).
  L-Aspartate => beta-Alanine. L-Aspartate <=> beta-Alanine + CO2 (R00489, EC 4.1.1.11). Catalysed by aspartate 1-decarboxylase: panD (jk0292).

The pathway described above: beta-Alanine metabolism - Corynebacterium jeikeium
KEGG pathway cjk00410
Class: Metabolism > Metabolism of other amino acids
